One subsystem of EMBL GEMs Bifidobacterium mongoliense DSM 21395, a genome-scale metabolic model of Bifidobacterium mongoliense DSM 21395: 8 reactions and 8 genes.
The model file names no subsystems; reactions are grouped by the subsystem or pathway that their identifiers have in BiGG, VMH, KEGG or MetaCyc, so a group may be only a fragment of its pathway.

reaction | equation | compartment | EC | gene rule | PMID
Glucose 6-phosphate dehydrogenase | D-Glucose 6-phosphate + Nicotinamide adenine dinucleotide phosphate <-> 6-phospho-D-glucono-1,5-lactone + H+ + Nicotinamide adenine dinucleotide phosphate - reduced | cytosol | 1.1.1.49 | WP_033512893.1 | -
6-phosphogluconolactonase | 6-phospho-D-glucono-1,5-lactone + H2O -> 6-Phospho-D-gluconate + H+ | cytosol | 3.1.1.31 | pgl | -
Phosphogluconate dehydrogenase | 6-Phospho-D-gluconate + Nicotinamide adenine dinucleotide phosphate -> CO2 + Nicotinamide adenine dinucleotide phosphate - reduced + D-Ribulose 5-phosphate | cytosol | 1.1.1.44 | gnd or WP_081883002.1 | -
Ribulose 5-phosphate 3-epimerase | D-Ribulose 5-phosphate <-> D-Xylulose 5-phosphate | cytosol | 5.1.3.1 | rpe | -
Transketolase | Alpha-D-Ribose 5-phosphate + D-Xylulose 5-phosphate <-> Glyceraldehyde 3-phosphate + Sedoheptulose 7-phosphate | cytosol | 2.2.1.1 | tkt | -
Transaldolase | Glyceraldehyde 3-phosphate + Sedoheptulose 7-phosphate <-> D-Erythrose 4-phosphate + D-Fructose 6-phosphate | cytosol | 2.2.1.2 | tal | -
Transketolase | D-Erythrose 4-phosphate + D-Xylulose 5-phosphate <-> D-Fructose 6-phosphate + Glyceraldehyde 3-phosphate | cytosol | 2.2.1.1 | tkt | -
Ribose-5-phosphate isomerase | Alpha-D-Ribose 5-phosphate <-> D-Ribulose 5-phosphate | cytosol | 5.3.1.6 | rpiA | -

Genes: WP_033512893.1, gnd, WP_081883002.1, pgl, rpe, rpiA, tal, tkt

Subsystem: Pentose phosphate pathway